Menaquinone biosynthesis in Hallella mizrahii

Class: Quinol/quinone metabolism. Proteins placed by automatic annotation (unreviewed entries).

Sub-pathway: menaquinol from 1,4-dihydroxy-2-naphthoate
Step 1 of 2: 1,4-dihydroxy-2-naphthoate polyprenyltransferase (EC 2.5.1.74). Genes: menA (FYJ73_05055, A0A7K0KDV7)
  an all-trans-polyprenyl diphosphate + 1,4-dihydroxy-2-naphthoate + H(+) = a 2-demethylmenaquinol + CO2 + diphosphate [RHEA:26478]
Step 2 of 2: demethylmenaquinone methyltransferase (EC 2.1.1.163). Genes: ubiE (FYJ73_01320, A0A7K0KBN2)
  a 2-demethylmenaquinol + S-adenosyl-L-methionine = a menaquinol + S-adenosyl-L-homocysteine + H(+) [RHEA:42640]

Not placed at a step:
Member: 2-succinyl-5-enolpyruvyl-6-hydroxy-3-cyclohexene-1-carboxylic-acid synthase (EC 2.2.1.9). Genes: menD (FYJ73_13940, A0A7K0KIJ5)
  isochorismate + 2-oxoglutarate + H(+) = 5-enolpyruvoyl-6-hydroxy-2-succinyl-cyclohex-3-ene-1-carboxylate + CO2 [RHEA:25593]
Member: 1,4-dihydroxy-2-naphthoyl-CoA synthase (EC 4.1.3.36). Genes: menB (FYJ73_13935, A0A7K0KJV1)
  2-succinylbenzoyl-CoA + H(+) = 1,4-dihydroxy-2-naphthoyl-CoA + H2O [RHEA:26562]
